A KEGG organism pathway
Organism: Meiothermus taiwanensis (Prokaryotes > Bacteria > Deinococcota > Meiothermus)
Derived from the reference map by orthology, which does not show that the pathway is active here.

[Reactions]
Malonyl-CoA + Acyl-carrier protein => Malonyl-[acyl-carrier protein]. Malonyl-CoA + Acyl-carrier protein <=> CoA + Malonyl-[acyl-carrier protein] (R01626, EC 2.3.1.39). Catalysed by [acyl-carrier-protein] S-malonyltransferase: Mtai_v1c24020.
Apo-[acyl-carrier protein] => Acyl-carrier protein. CoA + Apo-[acyl-carrier protein] <=> Adenosine 3',5'-bisphosphate + Acyl-carrier protein (R01625, EC 2.7.8.7). Catalysed by holo-[acyl-carrier protein] synthase: Mtai_v1c16680.

[Other genes on the map]
Mtai_v1c24040: acyl carrier protein [K02078]

The pathway described above: Mycolic acid biosynthesis - Meiothermus taiwanensis
KEGG pathway mtai00074
Class: Metabolism > Lipid metabolism
